Organism: Jaculus jaculus. Proteins placed by automatic annotation (unreviewed entries).

Sub-pathway: L-glutamate from L-proline
Step 2 of 2: L-glutamate gamma-semialdehyde dehydrogenase (EC 1.2.1.88). Genes: Aldh4a1 (A0A8C5L468)
  L-glutamate 5-semialdehyde + NAD(+) + H2O = L-glutamate + NADH + 2 H(+) [RHEA:30235]

Pathway: L-proline degradation into L-glutamate (amino-acid degradation) in Jaculus jaculus.
